# Biosynthesis of unsaturated fatty acids - Photorhabdus asymbiotica
KEGG pathway pay01040
Organism: Photorhabdus asymbiotica (Prokaryotes > Bacteria > Enterobacteria > Photorhabdus)
The steps and any description are KEGG's general ones. This genome's genes are matched to them by orthology.
Class: Metabolism > Lipid metabolism

[Reactions]
  (6Z,9Z,12Z,15Z,18Z,21Z)-Tetracosahexaenoyl-CoA => (2E,6Z,9Z,12Z,15Z,18Z,21Z)-Tetracosaheptaenoyl-CoA. (6Z,9Z,12Z,15Z,18Z,21Z)-Tetracosahexaenoyl-CoA + Oxygen <=> (2E,6Z,9Z,12Z,15Z,18Z,21Z)-Tetracosaheptaenoyl-CoA + Hydrogen peroxide (R07934, EC 1.3.3.6). Catalysed by acyl-CoA oxidase: aco (PAU_02326).
  (6Z,9Z,12Z,15Z,18Z)-Tetracosapentaenoyl-CoA => (2E,6Z,9Z,12Z,15Z,18Z)-Tetracosahexaenoyl-CoA. (6Z,9Z,12Z,15Z,18Z)-Tetracosapentaenoyl-CoA + Oxygen <=> (2E,6Z,9Z,12Z,15Z,18Z)-Tetracosahexaenoyl-CoA + Hydrogen peroxide (R07950, EC 1.3.3.6). Catalysed by acyl-CoA oxidase: aco.
  Palmitoyl-CoA => Hexadecanoic acid. Palmitoyl-CoA + H2O <=> CoA + Hexadecanoic acid (R01274, EC 3.1.2.2, 3.1.2.20, 3.1.2.-). Catalysed by acyl-CoA thioesterase I: tesA (PAU_00982); acyl-CoA thioesterase II: PAU_03403; acyl-CoA thioesterase: PAU_02042.
